# Pyruvate metabolism - Lytechinus variegatus (green sea urchin)
KEGG pathway lvg00620
Organism: Lytechinus variegatus (green sea urchin) (Eukaryotes > Animals > other Deuterostomes > Echinoderms)
Genes are placed on KEGG's reference pathway by orthology. The organism may not use every step.
Class: Metabolism > Carbohydrate metabolism

Pyruvate oxidation, pyruvate => acetyl-CoA (module M00307, complete in this genome)
1) Pyruvate + Thiamin diphosphate => 2-(alpha-Hydroxyethyl)thiamine diphosphate. Pyruvate + Thiamin diphosphate <=> 2-(alpha-Hydroxyethyl)thiamine diphosphate + CO2 (R00014, EC 1.2.4.1). Catalysed by pyruvate dehydrogenase E1 component subunit alpha: 121413266, 121413267; pyruvate dehydrogenase E1 component subunit beta: pdhb (121411460).
2) 2-(alpha-Hydroxyethyl)thiamine diphosphate + Enzyme N6-(lipoyl)lysine <=> [Dihydrolipoyllysine-residue acetyltransferase] S-acetyldihydrolipoyllysine + Thiamin diphosphate (R03270, EC 1.2.4.1). Catalysed by pyruvate dehydrogenase E1 component subunit alpha: 121413266, 121413267; pyruvate dehydrogenase E1 component subunit beta: pdhb.
3) [Dihydrolipoyllysine-residue acetyltransferase] S-acetyldihydrolipoyllysine <=> Acetyl-CoA + Enzyme N6-(dihydrolipoyl)lysine. Acetyl-CoA + Enzyme N6-(dihydrolipoyl)lysine <=> CoA + [Dihydrolipoyllysine-residue acetyltransferase] S-acetyldihydrolipoyllysine (R02569, EC 2.3.1.12). Catalysed by pyruvate dehydrogenase E2 component (dihydrolipoyllysine-residue acetyltransferase): dlat (121416042).
* Alternative to steps 1-3: Pyruvate => Acetyl-CoA. Pyruvate + CoA + NAD+ <=> Acetyl-CoA + CO2 + NADH + H+ (R00209, EC 1.2.1.104). Catalysed by pyruvate dehydrogenase E1 component subunit alpha: 121413266, 121413267; pyruvate dehydrogenase E1 component subunit beta: pdhb; dihydrolipoyl dehydrogenase: dld (121411705); pyruvate dehydrogenase E2 component (dihydrolipoyllysine-residue acetyltransferase): dlat.
4) Enzyme N6-(dihydrolipoyl)lysine <=> Enzyme N6-(lipoyl)lysine. Enzyme N6-(dihydrolipoyl)lysine + NAD+ <=> Enzyme N6-(lipoyl)lysine + NADH + H+ (R07618, EC 1.8.1.4). Catalysed by dihydrolipoyl dehydrogenase: dld.

Further reactions
* (S)-Malate <=> Pyruvate + CO2. (S)-Malate + NADP+ <=> Pyruvate + CO2 + NADPH + H+ (R00216, EC 1.1.1.40). Catalysed by malate dehydrogenase (oxaloacetate-decarboxylating)(NADP+): 121413750, 121414124.
* Oxaloacetate <=> (S)-Malate. (S)-Malate + NAD+ <=> Oxaloacetate + NADH + H+ (R00342, EC 1.1.1.37). Catalysed by malate dehydrogenase: mdh1 (121419249); malate dehydrogenase: 121408419, 121408482.
* Phosphoenolpyruvate => Pyruvate. ATP + Pyruvate <=> ADP + Phosphoenolpyruvate (R00200, EC 2.7.1.40). Catalysed by pyruvate kinase: 121411240.
* Acetyl phosphate => Acetate. Acetyl phosphate + H2O <=> Acetate + Orthophosphate (R00317, EC 3.6.1.7). Catalysed by acylphosphatase: 121418517.
* Acetate <=> Acetyl adenylate. ATP + Acetate <=> Diphosphate + Acetyl adenylate (R00316, EC 6.2.1.1). Catalysed by acetyl-CoA synthetase: acss1 (121419208), 121430860.
* Acetyl adenylate <=> Acetyl-CoA. Acetyl adenylate + CoA <=> AMP + Acetyl-CoA (R00236, EC 6.2.1.1). Catalysed by acetyl-CoA synthetase: acss1, 121430860.
* Acetyl-CoA => Acetoacetyl-CoA. 2 Acetyl-CoA <=> CoA + Acetoacetyl-CoA (R00238, EC 2.3.1.9). Catalysed by acetyl-CoA C-acetyltransferase: 121413338, 121413393, 121414258.
* Pyruvate => Oxaloacetate. ATP + Pyruvate + HCO3- <=> ADP + Orthophosphate + Oxaloacetate (R00344, EC 6.4.1.1). Catalysed by pyruvate carboxylase: pc (121419398).
* Acetyl-CoA => Malonyl-CoA. ATP + Acetyl-CoA + HCO3- <=> ADP + Orthophosphate + Malonyl-CoA (R00742, EC 6.4.1.2). Catalysed by acetyl-CoA carboxylase / biotin carboxylase 1: 121406051.
* (R)-Lactate => Pyruvate. (R)-Lactate + 2 Ferricytochrome c <=> Pyruvate + 2 Ferrocytochrome c + 2 H+ (R00197, EC 1.1.2.4). Catalysed by D-lactate dehydrogenase (cytochrome): ldhd (121409128).
* Phosphoenolpyruvate => Pyruvate. Nucleoside triphosphate + Pyruvate <=> NDP + Phosphoenolpyruvate (R02320, EC 2.7.1.40). Catalysed by pyruvate kinase: 121411240.
* (S)-Malate <=> Fumarate. (S)-Malate <=> Fumarate + H2O (R01082, EC 4.2.1.2). Catalysed by fumarate hydratase, class I: 121427528, 121427661; fumarate hydratase, class II: fh (121419164).
* (S)-Lactate <=> Pyruvate. (S)-Lactate + NAD+ <=> Pyruvate + NADH + H+ (R00703, EC 1.1.1.27). Catalysed by L-lactate dehydrogenase: 121405798, 121406038.
* Acetaldehyde <=> Acetate. Acetaldehyde + NAD+ + H2O <=> Acetate + NADH + H+ (R00710, EC 1.2.1.3). Catalysed by aldehyde dehydrogenase (NAD+): aldh16a1 (121405906), 121417280, 121417406, 121417408, 121417673, 121423422, 121423431; aldehyde dehydrogenase family 9 member A1: 121429090, 121429151; aldehyde dehydrogenase family 7 member A1: 121416086, 121416193.
* Ethanol <=> Acetaldehyde. Ethanol + NAD+ <=> Acetaldehyde + NADH + H+ (R00754, EC 1.1.1.1). Catalysed by S-(hydroxymethyl)glutathione dehydrogenase / alcohol dehydrogenase: adh5 (121431782).
* (R)-S-Lactoylglutathione => (R)-Lactate. (R)-S-Lactoylglutathione + H2O <=> Glutathione + (R)-Lactate (R01736, EC 3.1.2.6). Catalysed by hydroxyacylglutathione hydrolase: 121422880.
* (R)-Lactaldehyde <=> Methylglyoxal. (R)-Lactaldehyde + NAD+ <=> Methylglyoxal + NADH + H+ (R02527, EC 1.1.1.79). Catalysed by glyoxylate/hydroxypyruvate reductase: 121431643, 121431644.
* (R)-S-Lactoylglutathione <=> Methylglyoxal. (R)-S-Lactoylglutathione <=> Glutathione + Methylglyoxal (R02530, EC 4.4.1.5). Catalysed by lactoylglutathione lyase: 121419313, 121419447.

Other genes on the map
* 121421686: pyruvate dehydrogenase protein X component-like [K13997]
* 121421962: pyruvate dehydrogenase protein X component-like [K13997]
* 121425196: fumarylacetoacetate hydrolase domain-containing protein 2-like [K29029; EC 5.3.2.2]

Modules complete in this genome
* Pyruvate oxidation, pyruvate => acetyl-CoA (M00307)
